EMBL GEMs Actinoplanes awajinensis subsp mycoplanecinus NRRL B 16712: genome-scale metabolic model of Actinoplanes awajinensis subsp mycoplanecinus NRRL B 16712
Built automatically with CarveMe from the RefSeq genome (Machado et al. 2018, PMID 30192979).

The model has 1986 reactions, 1359 metabolites and 1239 genes. Metabolites by compartment: cytosol 923, periplasm 226, extracellular space 210.
The model file names no subsystems; reactions are grouped by the subsystem or pathway that their identifiers have in BiGG, VMH, KEGG or MetaCyc, so a group may be only a fragment of its pathway.

Subsystems (reactions, genes):
- Exchange and demand reactions: 210, 0
- Transport, Inner Membrane: 155, 115
- Cofactor and Prosthetic Group Biosynthesis: 130, 146
- Glycerophospholipid metabolism: 128, 27
- Nucleotide Salvage Pathway: 124, 98
- Alternate Carbon Metabolism: 122, 150
- Cell Envelope Biosynthesis: 110, 61
- Transport: 94, 101
- Transport, Outer Membrane Porin: 93, 2
- Membrane Lipid Metabolism: 51, 34
- Arginine and proline metabolism: 42, 43
- Inorganic Ion Transport and Metabolism: 38, 26
- Transport, extracellular: 31, 25
- Murein Recycling: 28, 21
- Purine and Pyrimidine Biosynthesis: 25, 27
- Glycolysis / Gluconeogenesis: 25, 45
- Reactions with no subsystem: 22, 14
- Oxidative Phosphorylation: 22, 42
- Methionine Metabolism: 21, 20
- Tyrosine, Tryptophan, and Phenylalanine Metabolism: 21, 30
- Valine, leucine, and isoleucine metabolism: 19, 19
- Aromatic Compounds Degradation, Toluene Pathway: 19, 7
- Transport, Outer Membrane: 18, 2
- Carbohydrates and related molecules: 16, 12
- Folate Metabolism: 16, 15
- Histidine metabolism: 16, 21
- Fatty Acid Metabolism: 15, 10
- Threonine and Lysine Metabolism: 13, 25
- Pyruvate metabolism: 12, 19
- Membrane Metabolism: 12, 7
- Pentose phosphate pathway: 12, 15
- Nitrogen metabolism: 11, 10
- Amino acids and related molecules: 11, 7
- Murein Biosynthesis: 11, 7
- Aromatic Compounds Degradation, B Ketoadipate pathway: 10, 13
- Vitamins and Cofactor Biosynthesis: 10, 8
- Cysteine Metabolism: 10, 18
- Glycine and Serine Metabolism: 10, 18
- Citric Acid Cycle: 8, 14
- Phosphate and sulfur: 8, 2
- Anaplerotic Reactions: 8, 10
- 4 hydroxyphenylacetate catabolism: 6, 8
- PHAs Metabolism: 6, 1
- Aromatic Compound degradation: 6, 8
- Redox Metabolism: 6, 11
- Lysine metabolism: 6, 6
- Fatty acid activation: 6, 6
- Central Metabolism: 6, 11
- Xylan Metabolism: 6, 4
- Lipids: 5, 5
- TCA cycle: 5, 7
- Alanine and Aspartate Metabolism: 5, 10
- Sulfur metabolism: 5, 4
- Glycine, serine and threonine metabolism: 5, 2
- Starch and sucrose metabolism: 5, 6
- Valine, leucine and isoleucine degradation: 5, 2
- Glucan Metabolism: 5, 4
- Nucleotides and nucleic acids: 4, 1
- Amino Acid Metabolism: 4, 6
- Methylglyoxal Metabolism: 4, 7
- Polyprenyl Metabolism: 4, 1
- Fructose and mannose metabolism: 4, 6
- Galactose metabolism: 4, 3
- Glutamate metabolism: 4, 6
- Glyoxylate Metabolism: 4, 3
- Aromatic Acid Breakdown: 3, 2
- Tyrosine metabolism: 3, 5
- Fatty Acid Degradation: 3, 9
- Propanoate metabolism: 3, 10
- Butanoate metabolism: 3, 4
- Pyrimidine metabolism: 3, 2
- Energy Metabolism: 3, 3
- Membrane bioenergetics: 3, 3
- Putative Transporters: 3, 1
- Glycine, serine, alanine, and threonine metabolism: 3, 5
- Mannan Metabolism: 3, 1
- Glycolysis: 2, 2
- Nucleotide Metabolism: 2, 3
- Purine synthesis: 2, 1
- Glycerolipid metabolism: 2, 4
- Other Amino Acid Metabolism: 2, 4
- cyanophycin metabolism: 2, 2
- Folate biosynthesis: 2, 1
- Riboflavin metabolism: 2, 4
- Glyoxylate and dicarboxylate metabolism: 2, 8
- Glutathione metabolism: 2, 2
- Channel-type facilitator: 2, 2
- Laminarine Metabolism: 2, 3
- Sugar Metabolism: 2, 2
- Biomass and maintenance functions: 2, 3
- Gluconeogenesis: 2, 4
- Respiration: 2, 2
- Cofactor Metabolism: 2, 1
- Glycogen and sucrose metabolism: 2, 2
- Benzoate degradation: 1, 2
- Urea cycle and metabolism of amino groups: 1, 1
- Pentose and glucuronate interconversions: 1, 1
- Aminosugars metabolism: 1, 1
- Nucleotides: 1, 1
- Transport of unknown mechanism: 1, 0
- Thiamine metabolism: 1, 1
- Coenzymes and prosthetic groups: 1, 1
- IMP Biosynthesis: 1, 3
- Ubiquinone Biosynthesis: 1, 1
- Urea cycle/amino group metabolism: 1, 1
- UTP/CTP de novo Synthesis: 1, 1
- Phenylacetyl-CoA pathway: 1, 3
- Cellulose Metabolism: 1, 1
- Methane metabolism: 1, 2
- Wood Ljungadhl Pathway: 1, 1
- Respiratory chain: 1, 2
- One carbon pool by folate: 1, 2
- Anaplerotic Pathway: 1, 0
- Inositol phosphate metabolism: 1, 2
- 1 2 Propanediol Catabolism: 1, 1
- Inositol Metabolism: 1, 1
- Nicotinate and nicotinamide metabolism: 1, 1
- Purine metabolism: 1, 1
- Other: 1, 0
- Phenylalanine metabolism: 1, 5
- NAD Metabolism: 1, 1
- CoA Biosynthesis: 1, 1
- Vitamin B6 metabolism: 1, 2
- Pyridoxine Metabolism: 1, 1
- Raffinose Metabolism: 1, 1
- Alternate Carbon source: 1, 0
- Secondary transporters: 1, 0
- Oxidoreduction of electron transfer metabolites: 1, 1
- Lipopolysaccharide biosynthesis: 1, 1
- Cofactor and Prosthetic Group Metabolism: 1, 6
- ATP-driven transport: 1, 5
- Tryptophan metabolism: 1, 4
- Aminosugar metabolism: 1, 2
- UREA CYCLE: 1, 3

Biomass reaction Biomass reaction: 0.000215957 10-Formyltetrahydrofolate + 0.497466 L-Alanine + 0.000215957 S-Adenosyl-L-methionine + 0.286451 L-Arginine + 0.233442 L-Asparagine + 0.233442 L-Aspartate + 52.4155 ATP + 0.00504062 Calcium + 0.00504062 Chloride + 0.000557809 Coenzyme A + 9.68419e-05 Co2+ + 0.129292 CTP + 0.000686609 Cu2+ + 0.0886878 L-Cysteine + 0.0253397 DATP + 0.0261638 DCTP + 0.0261638 DGTP + 0.0253397 DTTP + 0.000215957 Flavin adenine dinucleotide oxidized + 0.00650293 Fe2+ + 0.00756142 Fe3+ + 0.254849 L-Glutamine + 0.254849 L-Glutamate + 0.59329 Glycine + 0.208303 GTP + 47.0666 H2O + 0.0917461 L-Histidine + 0.281354 L-Isoleucine + 0.189029 Potassium + 0.436303 L-Leucine + 0.332324 L-Lysine + 0.148832 L-Methionine + 0.00840103 Magnesium + 0.000215957 5,10-Methylenetetrahydrofolate + 0.000669178 Mn2+ + 9.68419e-05 Menaquinol 8 + 0.00177318 Nicotinamide adenine dinucleotide + 0.000432883 Nicotinamide adenine dinucleotide phosphate + 0.179414 L-Phenylalanine + 0.214074 L-Proline + 0.000215957 Pyridoxal 5'-phosphate + 0.000215957 Riboflavin + 0.208977 L-Serine + 0.004201 Sulfate + 0.000215957 5,6,7,8-Tetrahydrofolate + 0.000215957 Thiamine diphosphate + 0.245675 L-Threonine + 0.0550478 L-Tryptophan + 0.133541 L-Tyrosine + 0.0968419 Undecaprenyl-diphospho-N-acetylmuramoyl-(N-acetylglucosamine)-L-ala-D-glu-meso-2,6-diaminopimeloyl-D-ala-D-ala + 0.139553 UTP + 0.409798 L-Valine + 0.000330231 Zinc => 52.2462 ADP + 52.2462 H+ + 52.242 Phosphate + 0.749462 Diphosphate